Pathways in cancer - Mustela lutreola (European mink) (part 1 of 2)
KEGG pathway mlk05200
Organism: Mustela lutreola (European mink) (Eukaryotes > Animals > Mammals > Carnivora)
Genes are placed on KEGG's reference pathway by orthology. The organism may not use every step.
Class: Human Diseases > Cancer: overview

[Interactions and regulation (reference wiring, genes placed by orthology)]
  Testosterone activates AR.
  Dihydrotestosterone activates AR.
  The complex of AR + HSP90AB1 group (HSP90AB1, HSP90AA1, HSP90B1, 131827404 [HSP90A], 131832553 [HSP90A]) activates AR.
  Progesterone/Flutamide/Estradiol-17beta activates AR.
  Cholesterol binds SHH.
  SHH inhibits PTCH1.
  PTCH1 inhibits SMO.
  SMO activates SUFU.
  SUFU has lost its interaction with GLI1/GLI2/GLI3.
  GLI1/GLI2/GLI3 induces expression of BMP2/BMP4, GLI1, WNT1 group (WNT1, WNT2B, WNT2, WNT3, WNT3A, WNT4, WNT5A, WNT5B, WNT6, WNT7A, WNT7B, WNT8B, WNT8A, WNT9B, WNT9A, WNT10A, WNT10B, WNT11, WNT16), HHIP and PTCH1/PTCH2.
  JAG1/JAG2 activates NOTCH1 group (NOTCH1, NOTCH2, NOTCH3, NOTCH4).
  NOTCH1 group induces expression of ERBB2, HES1/HES5, HEYL/HEY1/HEY2 and FLT4.
  DLL3/DLL1/DLL4 activates NOTCH1 group.
  Fumarate inhibits EGLN2/EGLN1/EGLN3.
  EGLN2/EGLN1/EGLN3 has lost its interaction with HIF1A/EPAS1.
  HIF1A/EPAS1 induces expression of SLC2A1, VEGFA group (VEGFA, VEGFB, PGF, VEGFC, VEGFD), PDGFB, TGFB1/TGFB2/TGFB3 and TGFA.
  HIF1A/EPAS1 binds ARNT/ARNT2 and CREBBP/EP300.
  The complex of ELOB + ELOC + VHL + CUL2 + RBX1 has lost its interaction with HIF1A/EPAS1.
  Acrolein inhibits KEAP1.
  KEAP1 inhibits NFE2L2.
  NFE2L2 induces expression of HMOX1, NQO1, GSTM3 group (GSTM3, GSTT2B, MGST3, MGST2, GSTO1, GSTA1, MGST1, GSTP1, 131809368 [GST], 131809369 [GST], 131811334 [GST], 131811493 [GST], 131811495 [GST], 131811632 [GST], 131830720 [GST], 131834095 [GST], 131834097 [GST], 131834098 [GST], 131816599 [GSTP]) and TXNRD2/TXNRD3/TXNRD1.
  4-Hydroxynonenal inhibits KEAP1.
  Superoxide inhibits KEAP1.
  Hydrogen peroxide inhibits KEAP1.
  Hydroperoxyl radical inhibits KEAP1.
  Hydroxyl radical inhibits KEAP1.
  FASLG activates FAS.
  FAS activates FADD.
  FADD activates CASP8.
  CASP8 activates BID.
  BID acts indirectly on 131829521 [CYC]/131833963 [CYC]/131834139 [CYC].
  131829521 [CYC]/131833963 [CYC]/131834139 [CYC] activates CASP9.
  131829521 [CYC]/131833963 [CYC]/131834139 [CYC] binds APAF1.
  CASP9 activates CASP3/CASP7.
  TGFB1/TGFB2/TGFB3 activates the complex of TGFBR1 + TGFBR2.
  The complex of TGFBR1 + TGFBR2 has lost its interaction with SMAD2/SMAD3.
  SMAD2/SMAD3 binds SMAD4.
  CASP3 activates DCC.
  DCC has lost its interaction with the complex of CASP9 + APPL1.
  The complex of CASP9 + APPL1 has lost its interaction with CASP3.
  KIF7 binds SUFU.
  Nitric oxide inhibits KEAP1.
  BCL2L1 inhibits BAX and BAK1.
  BAK1 activates 131829521 [CYC]/131833963 [CYC]/131834139 [CYC].
  BAX activates 131829521 [CYC]/131833963 [CYC]/131834139 [CYC].
  PMAIP1 inhibits BCL2.
  BCL2 inhibits BAX.
  BAD inhibits BCL2.
  BBC3 inhibits BCL2.
  BCL2L11 inhibits BCL2.
  MECOM activates the complex of CTBP1/CTBP2 + HDAC1/HDAC2.
  WNT1 group activates the complex of FZD7 group (FZD7, FZD1, FZD2, FZD3, FZD4, FZD5, FZD8, FZD6, FZD10, FZD9) + LRP5/LRP6.
  The complex of FZD7 group + LRP5/LRP6 activates DVL1/DVL2/DVL3.
  DVL1/DVL2/DVL3 inhibits GSK3B.
  GSK3B has lost its interaction with CTNNB1.
  CTNNB1 activates TCF7 group (TCF7, TCF7L1, TCF7L2, LEF1).
  TCF7 group induces expression of BIRC5, MYC and CCND1.
  F2 activates F2R group (F2R, F2RL3, LPAR1, LPAR2, LPAR3, LPAR4, LPAR5, LPAR6, AGTR1) and CXCR4.
  AGT activates F2R group and CXCR4.
  FRAT1/FRAT2 binds DVL1/DVL2/DVL3.
  RUNX1/MECOM activates the complex of CTBP1/CTBP2 + HDAC1/HDAC2.
  Prostaglandin E2 activates PTGER1 group (PTGER1, PTGER2, PTGER3, PTGER4).
  CXCL12 activates CXCR4.
  1-Acyl-sn-glycerol 3-phosphate activates F2R group and CXCR4.
  131812651 [CDKN2A] has lost its interaction with MDM2.
  MDM2 inhibits TP53.
  TP53 has lost its interaction with CDKN1A, GADD45A/GADD45G/GADD45B, BAK1, POLK, BAX and DDB2.
  CDKN1A inhibits the complex of CCND1/CCND2/CCND3 + CDK4/CDK6.
  The complex of CCND1/CCND2/CCND3 + CDK4/CDK6 phosphorylates RB1.
  RB1 dissociates from E2F1/E2F2/E2F3.
  COL4A2 group (COL4A2, COL4A1, COL4A6, COL4A5, COL4A4, COL4A3, LAMA1, LAMA2, LAMA5, LAMA3, LAMA4, LAMB1, LAMB2, LAMB3, LAMB4, LAMC1, LAMC2, LAMC3, FN1) activates the complex of ITGB1 + ITGA2 group (ITGA2, ITGA2B, ITGA3, ITGA6, ITGAV).
  The complex of ITGB1 + ITGA2 group activates PTK2.
  PTK2 activates PIK3CD group (PIK3CD, PIK3CB, PIK3CA, PIK3R3, PIK3R2, PIK3R1).
  PIK3CD group activates Phosphatidylinositol-3,4,5-trisphosphate.
  Phosphatidylinositol-3,4,5-trisphosphate activates AKT3/AKT2/AKT1.
  AKT3/AKT2/AKT1 inhibits GSK3B, CASP9, BAD, FOXO1, CDKN1B and CDKN1A by phosphorylation.
  AKT3/AKT2/AKT1 activates CHUK/IKBKB/IKBKG, MTOR and MDM2 by phosphorylation.
  CHUK/IKBKB/IKBKG phosphorylates NFKBIA.
  NFKBIA dissociates from NFKB1/NFKB2/RELA.
  NFKB1/NFKB2/RELA induces expression of PTGS2, NOS2, BCL2, BIRC3 group (BIRC3, BIRC2, XIAP, BIRC7), BCL2L1, TRAF1 group (TRAF1, TRAF2, TRAF3, TRAF4, TRAF5, TRAF6) and CCND1.
  MTOR activates RPS6KB2/RPS6KB1 by phosphorylation.
  BAD inhibits BCL2L1.
  F2 activates BDKRB2/EDNRA/EDNRB.
  BDKRB2/EDNRA/EDNRB activates GNAQ/GNA11.
  GNAQ/GNA11 activates PLCB1 group (PLCB1, PLCB4, PLCB3, PLCB2).
  PLCB1 group activates D-myo-Inositol 1,4,5-trisphosphate, Diacylglycerol and Calcium cation.
  Calcium cation activates RASGRP1 group (RASGRP1, RASGRP2, RASGRP3, RASGRP4).
  RASGRP1 group activates KRAS group (KRAS, HRAS, NRAS, 131810524 [NRAS]).
  KRAS group activates ARAF/BRAF/RAF1, PIK3CD group, RASSF1 and RALGDS.
  ARAF/BRAF/RAF1 activates MAP2K1/MAP2K2 by phosphorylation.
  MAP2K1/MAP2K2 activates MAPK1/MAPK3 by phosphorylation.
  MAPK1/MAPK3 activates JUN, FOS, MYC, ETS1 and RPS6KA5 by phosphorylation.
  MYC induces expression of VEGFA group, CXCL8, MMP2/MMP9, CCND1 and CDK4.
  FOS induces expression of VEGFA group, CXCL8, MMP2/MMP9, CCND1 and CDK4.
  JUN induces expression of VEGFA group, CXCL8, MMP2/MMP9, CCND1 and CDK4.
  RPS6KA5 induces expression of MYC.
  ETS1 induces expression of VEGFA group, MMP2/MMP9, CXCL8, CCND1 and CDK4.
  RASSF1 has lost its interaction with STK4 and CCND1.
  RALGDS activates RALA/RALB and RAC1 group (RAC1, RAC2, RAC3, RHOA, 131811641 [RHOA]).
  RAC1 group acts indirectly on MAPK8/MAPK10/MAPK9.
  RALA/RALB activates RALBP1 and PLD2/PLD1.
  PLD2/PLD1 activates Phosphatidate.
  RALBP1 inhibits CDC42 group (CDC42, RAC1, RAC2, RAC3, 131810066 [CDC42], 131811594 [CDC42], 131833155 [CDC42]).
  Diacylglycerol activates PRKCA/PRKCB/PRKCG and RASGRP1 group.
  KNG1 activates BDKRB2/EDNRA/EDNRB.
  EDN1 activates BDKRB2/EDNRA/EDNRB.
  BCR/ABL1 activates STAT5A/131815766 [STAT5B] and GRB2.
  BCR/ABL1 activates the complex of CRKL/CRK + CBL by phosphorylation.
  The complex of CRKL/CRK + CBL activates PIK3CD group.
  STAT5A/131815766 [STAT5B] induces expression of BCL2L1 and PIM1/PIM2.
  GRB2 activates SOS2/SOS1.
  SOS2/SOS1 activates KRAS group.
  PTEN group (PTEN, 131828977 [PTEN], 131828978 [PTEN], 131829020 [PTEN]) has lost its interaction with Phosphatidylinositol-3,4,5-trisphosphate.
  NKX3-1 has lost its interaction with AKT3/AKT2/AKT1.
  131812651 [CDKN2A] has lost its interaction with the complex of CCND1/CCND2/CCND3 + CDK4/CDK6.
  TERT activates DNA.
  The complex of MYC + MAX inhibits ZBTB17.
  The complex of MYC + MAX induces expression of CKS2 group (CKS2, CKS1B, 131807527 [CKS1], 131813098 [CKS1], 131820743 [CKS1], 131832598 [CKS1]).
  ZBTB17 induces expression of CDKN2B.
  CDKN2B inhibits the complex of CCND1/CCND2/CCND3 + CDK4/CDK6.
  CKS2 group activates the complex of SKP2 + SKP1 group (SKP1, CUL1, RBX1, 131827695 [SKP1]).
  The complex of SKP2 + SKP1 group inhibits CDKN1B.
  CDKN1B inhibits the complex of CDK2 + CCNE1/CCNE2.
  The complex of CDK2 + CCNE1/CCNE2 phosphorylates RB1.
  AGT activates BDKRB2/EDNRA/EDNRB.
  IL2 group (IL2, IL4, IL5, IL6, IL7, IL12A, IL12B, IL13, IL15, IL23A, EPO, IFNG, 131831140 [IL3], 131812130 [IFNA], 131812466 [IFNA], 131812513 [IFNA], 131812526 [IFNA], 131812530 [IFNA], 131812531 [IFNA], 131812533 [IFNA], 131812535 [IFNA], 131812554 [IFNA], 131812572 [IFNA], 131812581 [IFNA], 131812595 [IFNA], 131812613 [IFNA], 131812617 [IFNA], 131812618 [IFNA], 131812658 [IFNA], 131812659 [IFNA], 131812838 [IFNA]) activates IL2RA group (IL2RA, IL2RB, IL2RG, IL3RA, IL4R, CSF2RB, IL5RA, IL6R, IL6ST, IL7R, IL12RB1, IL12RB2, IL13RA1, IL15RA, IL23R, EPOR, IFNAR1, IFNGR1, IFNGR2).
  IL2RA group activates JAK1/JAK2/JAK3.
  JAK1/JAK2/JAK3 activates STAT3, STAT1, STAT5A/131815766 [STAT5B] and STAT2/STAT4/STAT6 by phosphorylation.
  STAT3 induces expression of VEGFA group.
  STAT1 induces expression of VEGFA group.
  TGFA activates EGFR.
  EGFR activates PIK3CD group, JAK1/JAK2/JAK3 and PLCG1/PLCG2.
  PLCG1/PLCG2 activates Diacylglycerol and Calcium cation.
  PRKCA/PRKCB/PRKCG activates ARAF/BRAF/RAF1 and ELK1.
  PRKCA/PRKCB/PRKCG acts indirectly on KRAS group.
  Calcium cation activates PRKCA/PRKCB/PRKCG and CALM2 group (CALM2, CALML6, CALM3, CALML4, CALM1, 131838058 [CALM], 131839863 [CALM]).
  CALM2 group activates CAMK2G group (CAMK2G, CAMK2D, CAMK2B, CAMK2A).
  CAMK2G group indirectly activates KRAS group.
  PDGFA/PDGFB activates PDGFRA/PDGFRB.
  PDGFRA/PDGFRB activates PLCG1/PLCG2, GRB2 and PIK3CD group.
  IGF1/IGF2 activates IGF1R.
  IGF1R activates PLCG1/PLCG2, GRB2 and PIK3CD group.
  KITLG activates KIT.
  KIT activates PIK3CD group and GRB2.
  FLT3LG activates FLT3.
  FLT3 activates PIK3CD group and GRB2.
  EGF activates EGFR.
  ERBB2 activates PIK3CD group and JAK1/JAK2/JAK3.
  EML4/ALK activates JAK1/JAK2/JAK3 and PIK3CD group.
  EML4/ALK indirectly activates KRAS group.
  RASSF5 binds RASSF1.
  HGF activates MET.
  MET activates GRB2.
  FGF1 group (FGF1, FGF2, FGF9, FGF5, FGF20, FGF16, FGF4, FGF3, FGF22, FGF8, FGF10, FGF18, FGF17, FGF7, FGF6, FGF19, FGF21, FGF23) activates FGFR1 group (FGFR1, FGFR2, FGFR3, FGFR4).
  FGFR1 group activates GRB2.
  NTRK1 group (NTRK1, TPM3, TPR, TFG) acts indirectly on KRAS group.
  RET/CCDC6/NCOA4 acts indirectly on KRAS group.
  RASSF1 has lost its interaction with KRAS group.
  DAPK1/DAPK3/DAPK2 has lost its interaction with MAPK1/MAPK3.
  PAX8/PPARG binds RXRA/RXRB/RXRG.
  Estradiol-17beta binds the complex of NCOA1/NCOA3 + FOS/JUN/SP1 + ESR1/ESR2.
  The complex of NCOA1/NCOA3 + FOS/JUN/SP1 + ESR1/ESR2 induces expression of CCND1, MYC and PPARD.
  ZBTB16/RARA induces expression of JUP and CCNA1/CCNA2.
  JUP induces expression of PPARD, MYC and CCND1.
  JUP binds TCF7 group.
  PML/RARA inhibits SPI1.
  PML/RARA induces expression of JUP and CCNA1/CCNA2.
  SPI1 has lost its interaction with CSF3R, CSF2RA/131821160 [CSF2RA] and CSF1R.
  RUNX1/RUNX1T1 inhibits SPI1 and CEBPA.
  RUNX1/RUNX1T1 induces expression of JUP.
  RUNX1/RUNX1T1 has lost its interaction with CSF1R.
  CEBPA has lost its interaction with CSF3R, IL6, E2F1/E2F2/E2F3 and MYC.
  RUNX1 has lost its interaction with CSF1R.
  EML4/ALK activates PLCG1/PLCG2.
  Retinoate/9-cis-Retinoic acid has lost its interaction with the complex of RARB + RXRA/RXRB/RXRG.
  Estradiol-17beta binds ESR1/ESR2.

[Genes]
  WNT2B (131810097): protein Wnt-2b isoform X1 [K00182]
  WNT2 (131829661): protein Wnt-2 [K00182]
  WNT3 (131816623): proto-oncogene Wnt-3 isoform X1 [K00312]
  WNT3A (131832728): protein Wnt-3a isoform X1 [K00312]
  NQO1 (131818481): NAD(P)H dehydrogenase [quinone] 1 isoform X1 [K00355; EC 1.6.5.2]
  WNT4 (131809216): protein Wnt-4 isoform X1 [K00408]
  WNT5A (131824047): protein Wnt-5a isoform X1 [K00444]
  WNT5B (131838371): protein Wnt-5b isoform X1 [K00444]
  WNT6 (131827444): protein Wnt-6 [K00445]
  HMOX1 (131839400): heme oxygenase 1 [K00510; EC 1.14.14.18]
  WNT7A (131824267): protein Wnt-7a isoform X1 [K00572]
  WNT7B (131839614): protein Wnt-7b isoform X1 [K00572]
  WNT8B (131830087): protein Wnt-8b [K00714]
  WNT8A (131831373): protein Wnt-8a [K00714]
  131809368: glutathione S-transferase [K00799; EC 2.5.1.18]
  131809369: glutathione S-transferase [K00799; EC 2.5.1.18]
  GSTM3 (131810031): glutathione S-transferase Mu 3 [K00799; EC 2.5.1.18]
  131811334: glutathione S-transferase [K00799; EC 2.5.1.18]
  GSTT2B (131811434): glutathione S-transferase theta-2B [K00799; EC 2.5.1.18]
  131811493: glutathione S-transferase [K00799; EC 2.5.1.18]
  131811495: glutathione S-transferase [K00799; EC 2.5.1.18]
  131811632: glutathione S-transferase [K00799; EC 2.5.1.18]
  MGST3 (131815102): glutathione S-transferase 3, mitochondrial [K00799; EC 2.5.1.18]
  MGST2 (131827574): microsomal glutathione S-transferase 2 [K00799; EC 2.5.1.18]
  131830720: glutathione S-transferase [K00799; EC 2.5.1.18]
  GSTO1 (131830721): glutathione S-transferase omega-1 [K00799; EC 2.5.1.18]
  131834095: glutathione S-transferase [K00799; EC 2.5.1.18]
  GSTA1 (131834096): glutathione S-transferase A1 [K00799; EC 2.5.1.18]
  131834097: glutathione S-transferase [K00799; EC 2.5.1.18]
  131834098: glutathione S-transferase [K00799; EC 2.5.1.18]
  MGST1 (131838994): microsomal glutathione S-transferase 1 [K00799; EC 2.5.1.18]
  PIK3CD (131809015): phosphatidylinositol 4,5-bisphosphate 3-kinase catalytic subunit delta isoform isoform X1 [K00922; EC 2.7.1.153]
  PIK3CB (131824589): phosphatidylinositol 4,5-bisphosphate 3-kinase catalytic subunit beta isoform isoform X1 [K00922; EC 2.7.1.153]
  PIK3CA (131824847): phosphatidylinositol 4,5-bisphosphate 3-kinase catalytic subunit alpha isoform [K00922; EC 2.7.1.153]
  WNT9B (131816404): protein Wnt-9b [K01064]
  WNT9A (131832729): protein Wnt-9a isoform X1 [K01064]
  PTEN (131828969): phosphatidylinositol 3,4,5-trisphosphate 3-phosphatase and dual-specificity protein phosphatase PTEN isoform X1 [K01110; EC 3.1.3.16, 3.1.3.48, 3.1.3.67]
  131828977: phosphatidylinositol-3,4,5-trisphosphate 3-phosphatase and dual-specificity protein phosphatase PTEN [K01110; EC 3.1.3.16, 3.1.3.48, 3.1.3.67]
  131828978: phosphatidylinositol-3,4,5-trisphosphate 3-phosphatase and dual-specificity protein phosphatase PTEN [K01110; EC 3.1.3.16, 3.1.3.48, 3.1.3.67]
  131829020: phosphatidylinositol-3,4,5-trisphosphate 3-phosphatase and dual-specificity protein phosphatase PTEN [K01110; EC 3.1.3.16, 3.1.3.48, 3.1.3.67]
  PLD2 (131816943): phospholipase D2 isoform X1 [K01115; EC 3.1.4.4]
  PLD1 (131824867): phospholipase D1 isoform X1 [K01115; EC 3.1.4.4]
  PLCG1 (131807620): 1-phosphatidylinositol 4,5-bisphosphate phosphodiesterase gamma-1 isoform X1 [K01116; EC 3.1.4.11]
  F2 (131812146): prothrombin [K01313; EC 3.4.21.5]
  WNT10A (131827443): protein Wnt-10a [K01357]
  WNT10B (131838813): protein Wnt-10b [K01357]
  WNT11 (131840515): protein Wnt-11 [K01384]
  MMP2 (131818062): 72 kDa type IV collagenase [K01398; EC 3.4.24.24]
  MMP9 (131807533): matrix metalloproteinase-9 isoform X1 [K01403; EC 3.4.24.35]
  WNT16 (131829677): protein Wnt-16 [K01558]
  FH (131815068): fumarate hydratase, mitochondrial [K01679; EC 4.2.1.2]
  APAF1 (131839300): apoptotic protease-activating factor 1 isoform X1 [K02084]
  APC2 (131823200): adenomatous polyposis coli protein 2 isoform X1 [K02085]
  APC (131832532): adenomatous polyposis coli protein isoform X1 [K02085]
  CDK4 (131838541): cyclin-dependent kinase 4 isoform X1 [K02089; EC 2.7.11.22]
  CDK6 (131829369): cyclin-dependent kinase 6 [K02091; EC 2.7.11.22]
  CTNNB1 (131824424): catenin beta-1 [K02105]
  AXIN1 (131820017): axin-1 isoform X1 [K02157]
  BAD (131814653): bcl2-associated agonist of cell death [K02158]
  BAX (131817775): apoptosis regulator BAX [K02159]
  BCL2 (131811845): apoptosis regulator Bcl-2 isoform X1 [K02161]
  CALM2 (131808503): calmodulin-2 [K02183]
  CALML6 (131810396): calmodulin-like protein 6 [K02183]
  CALM3 (131817928): calmodulin-3 [K02183]
  CALML4 (131835976): calmodulin-like protein 4 isoform X1 [K02183]
  CALM1 (131836771): calmodulin-1 isoform X1 [K02183]
  131838058: calmodulin-like protein 3 [K02183]
  131839863: calmodulin-like [K02183]
  CASP3 (131820467): caspase-3 [K02187; EC 3.4.22.56]
  CDK2 (131838622): cyclin-dependent kinase 2 isoform X1 [K02206; EC 2.7.11.22]
  131807527: cyclin-dependent kinase regulatory subunit CKS1 [K02219]
  CKS2 (131812698): cyclin-dependent kinases regulatory subunit 2 [K02219]
  131813098: cyclin-dependent kinase regulatory subunit CKS1 [K02219]
  CKS1B (131814360): cyclin-dependent kinases regulatory subunit 1 isoform X1 [K02219]
  131820743: cyclin-dependent kinase regulatory subunit CKS1 [K02219]
  131832598: cyclin-dependent kinase regulatory subunit CKS1 [K02219]
  FZD2 (131816463): frizzled-2 [K02235]
  FZD3 (131833459): frizzled-3 isoform X1 [K02329]
  DVL1 (131809301): segment polarity protein dishevelled homolog DVL-1 isoform X1 [K02353]
  DVL2 (131815751): segment polarity protein dishevelled homolog DVL-2 isoform X1 [K02353]
  DVL3 (131824796): segment polarity protein dishevelled homolog DVL-3 [K02353]
  FZD4 (131839511): frizzled-4 [K02354]
  FADD (131817074): FAS-associated death domain protein isoform X1 [K02373]
  FZD5 (131827515): frizzled-5 [K02375]
  FZD8 (131838318): frizzled-8 [K02375]
  FZD6 (131826518): frizzled-6 [K02376]
  FZD7 (131827565): frizzled-7 [K02432]
  FZD1 (131829356): frizzled-1 [K02432]
  NFKB1 (131829855): nuclear factor NF-kappa-B p105 subunit isoform X1 [K02580]
  NOTCH1 (131812256): neurogenic locus notch homolog protein 1 [K02599]
  TCF7 (131832039): transcription factor 7 isoform X1 [K02620]
  PIK3R3 (131810162): phosphatidylinositol 3-kinase regulatory subunit gamma isoform X1 [K02649]
  PIK3R2 (131823754): phosphatidylinositol 3-kinase regulatory subunit beta [K02649]
  PIK3R1 (131832309): phosphatidylinositol 3-kinase regulatory subunit alpha isoform X1 [K02649]
  PRKCA (131815964): protein kinase C alpha type [K02677; EC 2.7.11.13]
  ETS1 (131838472): protein C-ets-1 isoform X1 [K02678]
  HRAS (131818337): GTPase HRas isoform X1 [K02833]
  FZD10 (131811657): frizzled-10 [K02842]
  FZD9 (131819986): frizzled-9 [K02842]
  LRP5 (131816811): low-density lipoprotein receptor-related protein 5 [K03068]
  LRP6 (131839032): low-density lipoprotein receptor-related protein 6 isoform X1 [K03068]
  FRAT1 (131828593): proto-oncogene FRAT1 [K03069]
  GSK3B (131825080): glycogen synthase kinase-3 beta isoform X1 [K03083; EC 2.7.11.26]
  131827695: S-phase kinase-associated protein 1 [K03094]
  SKP1 (131832040): S-phase kinase-associated protein 1 [K03094]
  FRAT2 (131828592): GSK-3-binding protein FRAT2 [K03096]
  SOS2 (131836536): son of sevenless homolog 2 isoform X1 [K03099]
  SOS1 (131840500): son of sevenless homolog 1 isoform X1 [K03099]
  TRAF1 (131812230): TNF receptor-associated factor 1 [K03172]
  TRAF2 (131812685): TNF receptor-associated factor 2 isoform X1 [K03173; EC 2.3.2.27]
  TRAF3 (131837014): TNF receptor-associated factor 3 isoform X1 [K03174]
  TRAF6 (131811444): TNF receptor-associated factor 6 [K03175; EC 2.3.2.27]
  NTRK1 (131814908): high affinity nerve growth factor receptor [K03176; EC 2.7.10.1]
  WNT1 (131837931): proto-oncogene Wnt-1 [K03209]
  CUL1 (131829905): cullin-1 [K03347]
  POLK (131832361): DNA polymerase kappa [K03511; EC 2.7.7.7]
  RBX1 (131839520): E3 ubiquitin-protein ligase RBX1 isoform X1 [K03868; EC 2.3.2.32]
  CUL2 (131838313): cullin 2 [K03870]
  VHL (131824216): von Hippel-Lindau disease tumor supressor [K03871]
  ELOC (131826701): elongin-C [K03872]
  ELOB (131819776): elongin-B [K03873]
  SKP2 (131831657): S-phase kinase-associated protein 2 [K03875]
  KNG1 (131824751): kininogen-1 isoform X1 [K03898]
  F2R (131832374): proteinase-activated receptor 1 [K03914]
  BDKRB2 (131836961): B2 bradykinin receptor isoform X1 [K03916]
  131827404: LOW QUALITY PROTEIN: heat shock protein HSP 90-alpha-like [K04079]
  131832553: LOW QUALITY PROTEIN: heat shock protein HSP 90-alpha-like [K04079]
  HSP90AB1 (131834029): heat shock protein HSP 90-beta [K04079]
  HSP90AA1 (131837003): heat shock protein HSP 90-alpha [K04079]
  AGTR1 (131825026): type-1 angiotensin II receptor [K04166]
  CXCR4 (131826966): C-X-C chemokine receptor type 4 [K04189]
  EDNRA (131832630): endothelin-1 receptor [K04197]
  EDNRB (131813761): endothelin receptor type B [K04198]
  F2RL3 (131825758): proteinase-activated receptor 4 isoform X1 [K04236]
  PTGER1 (131823646): prostaglandin E2 receptor EP1 subtype [K04258]
  PTGER2 (131836566): prostaglandin E2 receptor EP2 subtype [K04259]
  PTGER3 (131809169): prostaglandin E2 receptor EP3 subtype isoform X1 [K04260]
  PTGER4 (131831690): prostaglandin E2 receptor EP4 subtype isoform X1 [K04261]
  LPAR6 (131813846): lysophosphatidic acid receptor 6 [K04273]
  LPAR4 (131821366): lysophosphatidic acid receptor 4 [K04275]
  LPAR1 (131812225): lysophosphatidic acid receptor 1 [K04289]
  LPAR2 (131823817): lysophosphatidic acid receptor 2 isoform X1 [K04291]
  LPAR3 (131809675): lysophosphatidic acid receptor 3 [K04294]
  PRKACB (131808844): cAMP-dependent protein kinase catalytic subunit beta isoform X1 [K04345; EC 2.7.11.11]
  PRKACA (131823635): cAMP-dependent protein kinase catalytic subunit alpha isoform X1 [K04345; EC 2.7.11.11]
  GNA12 (131819299): guanine nucleotide-binding protein subunit alpha-12 isoform X1 [K04346]
  GNG14 (131823580): putative guanine nucleotide-binding protein G(I)/G(S)/G(O) subunit gamma-14 [K04347]
  131838003: guanine nucleotide-binding protein G(I)/G(S)/G(O) subunit gamma-12-like [K04347]
  RASGRP1 (131836093): RAS guanyl-releasing protein 1 isoform X1 [K04350]
  EGF (131829316): pro-epidermal growth factor [K04357]
  FGF9 (131813822): fibroblast growth factor 9 [K04358]
  FGF5 (131819956): fibroblast growth factor 5 [K04358]
  FGF20 (131820615): fibroblast growth factor 20 [K04358]
  FGF16 (131821509): fibroblast growth factor 16 [K04358]
  FGF4 (131822740): fibroblast growth factor 4 [K04358]
  FGF3 (131822741): fibroblast growth factor 3 [K04358]
  FGF22 (131823154): fibroblast growth factor 22 isoform X1 [K04358]
  FGF8 (131830281): fibroblast growth factor 8 [K04358]
  FGF10 (131831722): fibroblast growth factor 10 [K04358]
  FGF18 (131831909): fibroblast growth factor 18 [K04358]
  FGF17 (131834291): fibroblast growth factor 17 [K04358]
  FGF7 (131836265): fibroblast growth factor 7 isoform X1 [K04358]
  FGF6 (131839915): fibroblast growth factor 6 [K04358]
  PDGFA (131819467): platelet-derived growth factor subunit A isoform X1 [K04359]
  EGFR (131829150): epidermal growth factor receptor isoform X1 [K04361; EC 2.7.10.1]
  FGFR1 (131820646): fibroblast growth factor receptor 1 isoform X1 [K04362; EC 2.7.10.1]
  PDGFRA (131824031): platelet-derived growth factor receptor alpha [K04363; EC 2.7.10.1]
  GRB2 (131816784): growth factor receptor-bound protein 2 [K04364]
  BRAF (131829849): serine/threonine-protein kinase B-raf isoform X1 [K04365; EC 2.7.11.1]
  RAF1 (131824239): RAF proto-oncogene serine/threonine-protein kinase isoform X1 [K04366; EC 2.7.11.1]
  MAP2K1 (131835957): dual specificity mitogen-activated protein kinase kinase 1 isoform X1 [K04368; EC 2.7.12.2]
  MAP2K2 (131823312): dual specificity mitogen-activated protein kinase kinase 2 [K04369; EC 2.7.12.2]
  MAPK1 (131811758): mitogen-activated protein kinase 1 [K04371; EC 2.7.11.24]
  MAPK3 (131820131): mitogen-activated protein kinase 3 [K04371; EC 2.7.11.24]
  ELK1 (131820861): ETS domain-containing protein Elk-1 [K04375]
  MYC (131826401): myc proto-oncogene protein [K04377]
  FOS (131836857): protein c-Fos [K04379]
  AXIN2 (131816023): axin-2 isoform X1 [K04385]
  TGFBR2 (131824456): TGF-beta receptor type-2 isoform X1 [K04388; EC 2.7.11.30]
  FASLG (131814928): tumor necrosis factor ligand superfamily member 6 [K04389]
  FAS (131830067): tumor necrosis factor receptor superfamily member 6 [K04390]
  RAC1 (131819826): ras-related C3 botulinum toxin substrate 1 isoform X1 [K04392]
  CDC42 (131808912): cell division control protein 42 homolog isoform X1 [K04393]
  131810066: cell division control protein 42 homolog [K04393]
  131811594: cell division control protein 42 homolog [K04393]
  131833155: cell division control protein 42 homolog [K04393]
  CASP7 (131830675): caspase-7 [K04397; EC 3.4.22.60]
  CASP8 (131827572): caspase-8 isoform X1 [K04398; EC 3.4.22.61]
  CASP9 (131809520): caspase-9 isoform X1 [K04399; EC 3.4.22.62]
  GADD45A (131809793): growth arrest and DNA damage-inducible protein GADD45 alpha [K04402]
  GADD45G (131812894): growth arrest and DNA damage-inducible protein GADD45 gamma isoform X1 [K04402]
  GADD45B (131823251): growth arrest and DNA damage-inducible protein GADD45 beta [K04402]
  STK4 (131807582): serine/threonine-protein kinase 4 isoform X1 [K04411]
  CRKL (131811098): crk-like protein [K04438]
  CRK (131816057): adapter molecule crk isoform X1 [K04438]
  MAPK8 (131828723): mitogen-activated protein kinase 8 isoform X1 [K04440; EC 2.7.11.24]
  MAPK10 (131831160): mitogen-activated protein kinase 10 isoform X1 [K04440; EC 2.7.11.24]
  MAPK9 (131832665): mitogen-activated protein kinase 9 isoform X1 [K04440; EC 2.7.11.24]
  RPS6KA5 (131836765): ribosomal protein S6 kinase alpha-5 isoform X1 [K04445; EC 2.7.11.1]
  JAK2 (131813137): tyrosine-protein kinase JAK2 [K04447; EC 2.7.10.2]
  JUN (131809019): transcription factor Jun [K04448]
  TP53 (131815809): cellular tumor antigen p53 isoform X1 [K04451]
  MAX (131836691): protein max isoform X1 [K04453]
  AKT3 (131815063): RAC-gamma serine/threonine-protein kinase isoform X1 [K04456; EC 2.7.11.1]
  AKT2 (131817507): RAC-beta serine/threonine-protein kinase isoform X1 [K04456; EC 2.7.11.1]
  AKT1 (131837056): RAC-alpha serine/threonine-protein kinase [K04456; EC 2.7.11.1]
  MECOM (131824888): histone-lysine N-methyltransferase MECOM isoform X1 [K04462; EC 2.1.1.367]
